Multi-process regulation > Programmed Cell Death (PCD) system > PCD regulatory protein (CAD1)
Populus trichocarpa, MapMan bin assignment (PLAZA 5.0)

Identifier: 27.2.11
Parent bin: Multi-process regulation > Programmed Cell Death (PCD) system

Genes assigned to this bin (4):
- LOC7468084 (MACPF domain-containing protein CAD1)
- LOC7476302 (MACPF domain-containing protein CAD1)
- LOC7482583 (MACPF domain-containing protein CAD1)
- LOC7483605 (MACPF domain-containing protein CAD1)
